Biotin biosynthesis in Prochlorococcus marinus MIT 9313

Genome GCF_000011485.1 (Cyanobacteriota); 7 of 8 orthologous groups present.

- UbiE, Ubiquinone/menaquinone biosynthesis C-methylase UbiE/MenG (COG2226): AKG35_RS02910 (WP_011129931.1, 280 aa), AKG35_RS03210 (WP_011129991.1, 357 aa), AKG35_RS06095 (WP_011130509.1, 255 aa), AKG35_RS06275 (WP_011130541.1, 267 aa), AKG35_RS06635 (WP_011130611.1, 209 aa)
- CypX, Cytochrome P450 (COG2124; EC 1.14.14.46): AKG35_RS08350 (WP_011130932.1, 432 aa)
  a C2-C8-saturated long-chain fatty acyl-[ACP] + 2 reduced [flavodoxin] + 3 O2 = 6-carboxyhexanoyl-[ACP] + a fatty aldehyde + 2 oxidized [flavodoxin] + 3 H2O + 3 H(+)
- BioF, 7-keto-8-aminopelargonate synthetase (COG0156; EC 2.3.1.47): AKG35_RS07930 (WP_011130856.1, 380 aa)
  6-carboxyhexanoyl-[ACP] + L-alanine + H(+) = (8S)-8-amino-7-oxononanoate + holo-[ACP] + CO2
- BioA, Adenosylmethionine-8-amino-7-oxononanoate aminotransferase (COG0161; EC 2.6.1.62): AKG35_RS07960 (WP_011130861.1, 442 aa)
  (8S)-8-amino-7-oxononanoate + S-adenosyl-L-methionine = S-adenosyl-4-methylsulfanyl-2-oxobutanoate + (7R,8S)-7,8-diammoniononanoate
- BioD, Dethiobiotin synthetase (COG0132; EC 6.3.3.3): AKG35_RS07945 (WP_157859862.1, 232 aa)
  (7R,8S)-7,8-diammoniononanoate + CO2 + ATP = (4R,5S)-dethiobiotin + ADP + phosphate + 3 H(+)
- BioB, Biotin synthase (COG0502; EC 2.8.1.6): AKG35_RS05680 (WP_011130428.1, 335 aa)
  (4R,5S)-dethiobiotin + (sulfur carrier)-SH + 2 reduced [2Fe-2S]-[ferredoxin] + 2 S-adenosyl-L-methionine = (sulfur carrier)-H + biotin + 2 5'-deoxyadenosine + 2 L-methionine + 2 oxidized [2Fe-2S]-[ferredoxin]
- BirA2, Biotin-protein ligase (COG0340; EC 6.3.4.15): AKG35_RS07240 (WP_041384523.1, 252 aa)
  biotin + L-lysyl-[protein] + ATP = N(6)-biotinyl-L-lysyl-[protein] + AMP + diphosphate + H(+)
Not found in this genome: BioW (COG1424)
